Organism: Dioscorea dumetorum
Source: MapMan bin assignment (PLAZA 5.0)

Genes assigned to this bin (2):
- DDU879G0211
- DDU852G0006

MapMan bin: Protein modification > glycosylation > N-linked glycosylation > DPMS dolichol-phosphate-mannose synthase complex > membrane-anchor component DPMS3
Identifier: 18.1.1.2.3
Parent bin: Protein modification > glycosylation > N-linked glycosylation > DPMS dolichol-phosphate-mannose synthase complex
